Clusters of the STRING functional association network
Organism: Neptuniibacter caesariensis

Mixed, incl. Cell wall, and DNA replication: EAR60408.1 (Hypothetical protein); EAR60409.1 (Hypothetical UPF0229 protein); EAR60411.1 (COG2766 Putative Ser protein kinase); EAR60957.1 (PhoH-like protein); EAR62056.1 (Hypothetical protein)
Mixed, incl. Cell morphogenesis, and Hydrolase activity, hydrolyzing O-glycosyl compounds: EAR63013.1 (Putative sucrose phosphorylase); EAR63014.1 (Hypothetical protein); EAR63015.1 (HAD-superfamily hydrolase, subfamily IIB); EAR59788.1 (Putative Esterase/lipase/thioesterase family protein); EAR59789.1 (Hypothetical protein); EAR59790.1 (Hypothetical protein)
Mostly uncharacterized, incl. ArsC family, and Acylphosphatase: EAR61242.1 (COG1254 Acylphosphatases); EAR61243.1 (Probable ribonuclease); EAR61244.1 (COG1393 Arsenate reductase and related proteins, glutaredoxin family); EAR61245.1 (Flavodoxin/nitric oxide synthase); EAR61246.1 (COG3308 Predicted membrane protein); EAR61248.1 (COG4696 Uncharacterized protein conserved in bacteria); EAR61249.1 (Hypothetical protein); EAR61250.1 (COG4984 Predicted membrane protein); EAR61251.1 (COG4984 Predicted membrane protein); EAR61252.1 (Hypothetical protein); EAR61253.1 (COG0583 Transcriptional regulator)
Mixed, incl. ArsC family, and NADPH dehydrogenase (quinone) activity: EAR61244.1 (COG1393 Arsenate reductase and related proteins, glutaredoxin family); EAR61245.1 (Flavodoxin/nitric oxide synthase); EAR61246.1 (COG3308 Predicted membrane protein); EAR61248.1 (COG4696 Uncharacterized protein conserved in bacteria); EAR61249.1 (Hypothetical protein)
Mixed, incl. Ferroxidase activity, and HupE / UreJ protein: EAR61011.1 (Hypothetical protein); EAR61012.1 (Hypothetical protein); EAR61979.1 (COG2370 Hydrogenase/urease accessory protein); EAR61443.1 (Hypothetical protein); EAR61444.1 (COG2193 Bacterioferritin (cytochrome b1)); EAR61445.1 (COG2193 Bacterioferritin (cytochrome b1)); EAR61447.1 (COG0760 Parvulin-like peptidyl-prolyl isomerase)
Mixed, incl. Serine/threonine-protein kinase, and MFS_1 like family: aceK (COG4579 Isocitrate dehydrogenase kinase/phosphatase); EAR60305.1 (Hypothetical protein); EAR61872.1 (COG3129 Predicted SAM-dependent methyltransferase); EAR61974.1 (COG4681 Uncharacterized protein conserved in bacteria); EAR61746.1 (COG0477 Permeases of the major facilitator superfamily); EAR61257.1 (Hypothetical protein); EAR61258.1 (Putative nucleoprotein/polynucleotide-associated enzyme); EAR60179.1 (Hypothetical protein); EAR62391.1 (Transporter, drug/metabolite exporter family protein); EAR62397.1 (Hypothetical protein); EAR62398.1 (Hypothetical protein); EAR62399.1 (Putative lipoprotein); EAR62400.1 (COG3530 Uncharacterized protein conserved in bacteria); EAR62401.1 (Hypothetical protein)
Mixed, incl. Serine/threonine-protein kinase, and MFS_1 like family: aceK (COG4579 Isocitrate dehydrogenase kinase/phosphatase); EAR60305.1 (Hypothetical protein); EAR61974.1 (COG4681 Uncharacterized protein conserved in bacteria); EAR61746.1 (COG0477 Permeases of the major facilitator superfamily); EAR61257.1 (Hypothetical protein); EAR61258.1 (Putative nucleoprotein/polynucleotide-associated enzyme); EAR62391.1 (Transporter, drug/metabolite exporter family protein)
Mixed, incl. Phospholipid binding, and Aminoacyl-tRNA editing domain: EAR62397.1 (Hypothetical protein); EAR62398.1 (Hypothetical protein); EAR62399.1 (Putative lipoprotein); EAR62400.1 (COG3530 Uncharacterized protein conserved in bacteria); EAR62401.1 (Hypothetical protein)
Mostly uncharacterized, incl. Glutathione metabolism, and Identical protein binding: EAR60404.1 (COG5345 Uncharacterized protein conserved in bacteria); EAR60405.1 (Hypothetical protein); EAR61016.1 (Hypothetical protein); EAR61077.1 (Hypothetical protein); EAR60900.1 (COG0716 Flavodoxins); EAR60902.1 (COG4399 Uncharacterized protein conserved in bacteria); EAR60904.1 (Hypothetical protein); EAR60953.1 (COG3103 SH3 domain protein); EAR60954.1 (COG0668 Small-conductance mechanosensitive channel); EAR61695.1 (Hypothetical protein); EAR61696.1 (Hypothetical protein); EAR62547.1 (Hypothetical protein); EAR62550.1 (Hypothetical protein); EAR62551.1 (Hypothetical protein); EAR62830.1 (Hypothetical protein); EAR62969.1 (COG0659 Sulfate permease and related transporters (MFS superfamily)); EAR62970.1 (Hypothetical protein); EAR62971.1 (COG3151 Uncharacterized protein conserved in bacteria); EAR62972.1 (Metallophosphoesterase); EAR62973.1 (COG3150 Predicted esterase); EAR63116.1 (Hypothetical protein); EAR63117.1 (COG3009 Uncharacterized protein conserved in bacteria); EAR63118.1 (COG3008 Paraquat-inducible protein B); EAR63119.1 (COG2995 Uncharacterized paraquat-inducible protein A); EAR63120.1 (Hypothetical protein); EAR63121.1 (Hypothetical protein); EAR59801.1 (Hypothetical protein); EAR59802.1 (Hypothetical protein); EAR59803.1 (Hypothetical protein); EAR59804.1 (Hypothetical protein); EAR59805.1 (Putative membrane protein); EAR59806.1 (COG1585 Membrane protein implicated in regulation of membrane protease); EAR59807.1 (Hypothetical protein); EAR59809.1 (COG3065 Starvation-inducible outer membrane lipoprotein); EAR59810.1 (Hypothetical protein); EAR61325.1 (Hypothetical protein); EAR59565.1 (COG3076 Uncharacterized protein conserved in bacteria); EAR60165.1 (COG2841 Uncharacterized protein conserved in bacteria); EAR60201.1 (Putative membrane protein); EAR61536.1 (Hypothetical protein); EAR61537.1 (LamB/YcsF family protein); EAR61538.1 (Hypothetical protein); EAR61539.1 (Allophanate hydrolase domain protein/urea amidolyase-like protein); EAR61540.1 (Hypothetical protein); EAR60715.1 (COG3085 Uncharacterized protein conserved in bacteria); EAR62247.1 (Hypothetical protein); EAR62276.1 (creA protein); EAR62383.1 (Positive regulator of gcv operon); EAR62389.1 (Hypothetical protein)
Mostly uncharacterized, incl. Identical protein binding, and rRNA processing: EAR60404.1 (COG5345 Uncharacterized protein conserved in bacteria); EAR60405.1 (Hypothetical protein); EAR61016.1 (Hypothetical protein); EAR60900.1 (COG0716 Flavodoxins); EAR60953.1 (COG3103 SH3 domain protein); EAR60954.1 (COG0668 Small-conductance mechanosensitive channel); EAR61695.1 (Hypothetical protein); EAR61696.1 (Hypothetical protein); EAR62547.1 (Hypothetical protein); EAR62550.1 (Hypothetical protein); EAR62551.1 (Hypothetical protein); EAR62830.1 (Hypothetical protein); EAR62969.1 (COG0659 Sulfate permease and related transporters (MFS superfamily)); EAR62970.1 (Hypothetical protein); EAR62971.1 (COG3151 Uncharacterized protein conserved in bacteria); EAR62972.1 (Metallophosphoesterase); EAR62973.1 (COG3150 Predicted esterase); EAR63116.1 (Hypothetical protein); EAR63117.1 (COG3009 Uncharacterized protein conserved in bacteria); EAR63118.1 (COG3008 Paraquat-inducible protein B); EAR63119.1 (COG2995 Uncharacterized paraquat-inducible protein A); EAR63120.1 (Hypothetical protein); EAR63121.1 (Hypothetical protein); EAR59801.1 (Hypothetical protein); EAR59802.1 (Hypothetical protein); EAR59803.1 (Hypothetical protein); EAR59804.1 (Hypothetical protein); EAR59805.1 (Putative membrane protein); EAR59806.1 (COG1585 Membrane protein implicated in regulation of membrane protease); EAR59807.1 (Hypothetical protein); EAR59809.1 (COG3065 Starvation-inducible outer membrane lipoprotein); EAR59810.1 (Hypothetical protein); EAR61325.1 (Hypothetical protein); EAR59565.1 (COG3076 Uncharacterized protein conserved in bacteria); EAR60165.1 (COG2841 Uncharacterized protein conserved in bacteria); EAR60715.1 (COG3085 Uncharacterized protein conserved in bacteria); EAR62247.1 (Hypothetical protein); EAR62276.1 (creA protein); EAR62383.1 (Positive regulator of gcv operon); EAR62389.1 (Hypothetical protein)
Mostly uncharacterized, incl. Identical protein binding, and YceI-like domain: EAR60404.1 (COG5345 Uncharacterized protein conserved in bacteria); EAR60405.1 (Hypothetical protein); EAR61016.1 (Hypothetical protein); EAR62547.1 (Hypothetical protein); EAR62550.1 (Hypothetical protein); EAR62551.1 (Hypothetical protein); EAR63116.1 (Hypothetical protein); EAR63117.1 (COG3009 Uncharacterized protein conserved in bacteria); EAR63118.1 (COG3008 Paraquat-inducible protein B); EAR63119.1 (COG2995 Uncharacterized paraquat-inducible protein A); EAR63120.1 (Hypothetical protein); EAR63121.1 (Hypothetical protein); EAR59801.1 (Hypothetical protein); EAR59802.1 (Hypothetical protein); EAR59803.1 (Hypothetical protein); EAR59804.1 (Hypothetical protein); EAR59805.1 (Putative membrane protein); EAR59806.1 (COG1585 Membrane protein implicated in regulation of membrane protease); EAR59807.1 (Hypothetical protein); EAR59810.1 (Hypothetical protein); EAR61325.1 (Hypothetical protein); EAR60165.1 (COG2841 Uncharacterized protein conserved in bacteria); EAR62247.1 (Hypothetical protein); EAR62276.1 (creA protein)
Mostly uncharacterized, incl. Identical protein binding, and Paraquat-inducible protein A: EAR60404.1 (COG5345 Uncharacterized protein conserved in bacteria); EAR60405.1 (Hypothetical protein); EAR62547.1 (Hypothetical protein); EAR62550.1 (Hypothetical protein); EAR62551.1 (Hypothetical protein); EAR63116.1 (Hypothetical protein); EAR63117.1 (COG3009 Uncharacterized protein conserved in bacteria); EAR63118.1 (COG3008 Paraquat-inducible protein B); EAR63119.1 (COG2995 Uncharacterized paraquat-inducible protein A); EAR63120.1 (Hypothetical protein); EAR63121.1 (Hypothetical protein); EAR59801.1 (Hypothetical protein); EAR59810.1 (Hypothetical protein); EAR61325.1 (Hypothetical protein); EAR60165.1 (COG2841 Uncharacterized protein conserved in bacteria); EAR62247.1 (Hypothetical protein); EAR62276.1 (creA protein)
Mixed, incl. MlaD protein, and Paraquat-inducible protein A: EAR62547.1 (Hypothetical protein); EAR62550.1 (Hypothetical protein); EAR62551.1 (Hypothetical protein); EAR63116.1 (Hypothetical protein); EAR63117.1 (COG3009 Uncharacterized protein conserved in bacteria); EAR63118.1 (COG3008 Paraquat-inducible protein B); EAR63119.1 (COG2995 Uncharacterized paraquat-inducible protein A); EAR63120.1 (Hypothetical protein); EAR63121.1 (Hypothetical protein); EAR59810.1 (Hypothetical protein)
Mixed, incl. MlaD protein, and Paraquat-inducible protein A: EAR63117.1 (COG3009 Uncharacterized protein conserved in bacteria); EAR63118.1 (COG3008 Paraquat-inducible protein B); EAR63119.1 (COG2995 Uncharacterized paraquat-inducible protein A); EAR63120.1 (Hypothetical protein); EAR63121.1 (Hypothetical protein)
Mixed, incl. Protein of unknown function (DUF465), and Phosphate-starvation-inducible E family: EAR60404.1 (COG5345 Uncharacterized protein conserved in bacteria); EAR59801.1 (Hypothetical protein); EAR61325.1 (Hypothetical protein); EAR60165.1 (COG2841 Uncharacterized protein conserved in bacteria); EAR62247.1 (Hypothetical protein); EAR62276.1 (creA protein)
Mixed, incl. Prohibitin homologues, and Proteolysis: EAR59803.1 (Hypothetical protein); EAR59804.1 (Hypothetical protein); EAR59805.1 (Putative membrane protein); EAR59806.1 (COG1585 Membrane protein implicated in regulation of membrane protease); EAR59807.1 (Hypothetical protein)
Mostly uncharacterized, incl. LSM domain superfamily, and Bacterial SH3 domain homologues: EAR60900.1 (COG0716 Flavodoxins); EAR60953.1 (COG3103 SH3 domain protein); EAR60954.1 (COG0668 Small-conductance mechanosensitive channel); EAR61695.1 (Hypothetical protein); EAR61696.1 (Hypothetical protein); EAR62830.1 (Hypothetical protein); EAR62969.1 (COG0659 Sulfate permease and related transporters (MFS superfamily)); EAR62970.1 (Hypothetical protein); EAR62971.1 (COG3151 Uncharacterized protein conserved in bacteria); EAR62972.1 (Metallophosphoesterase); EAR62973.1 (COG3150 Predicted esterase); EAR59809.1 (COG3065 Starvation-inducible outer membrane lipoprotein); EAR59565.1 (COG3076 Uncharacterized protein conserved in bacteria); EAR60715.1 (COG3085 Uncharacterized protein conserved in bacteria); EAR62383.1 (Positive regulator of gcv operon); EAR62389.1 (Hypothetical protein)
Mixed, incl. 3,5-cyclic-AMP phosphodiesterase activity, and Sulfate permease family: EAR62969.1 (COG0659 Sulfate permease and related transporters (MFS superfamily)); EAR62970.1 (Hypothetical protein); EAR62971.1 (COG3151 Uncharacterized protein conserved in bacteria); EAR62972.1 (Metallophosphoesterase); EAR62973.1 (COG3150 Predicted esterase)
Mixed, incl. Regulation of nuclease activity, and Flavodoxin: EAR60900.1 (COG0716 Flavodoxins); EAR61695.1 (Hypothetical protein); EAR61696.1 (Hypothetical protein); EAR62830.1 (Hypothetical protein); EAR59565.1 (COG3076 Uncharacterized protein conserved in bacteria); EAR60715.1 (COG3085 Uncharacterized protein conserved in bacteria)
Cyclophilin-like domain superfamily, and D-Glutamine and D-glutamate metabolism: EAR61536.1 (Hypothetical protein); EAR61537.1 (LamB/YcsF family protein); EAR61538.1 (Hypothetical protein); EAR61539.1 (Allophanate hydrolase domain protein/urea amidolyase-like protein); EAR61540.1 (Hypothetical protein)
Mostly uncharacterized, incl. Receptor, and Regulation of response to stimulus: fabG (3-ketoacyl-(acyl-carrier-protein) reductase); EAR60894.1 (Peptidase, U32 family protein); EAR61895.1 (Putative secreted protein); EAR61896.1 (COG3784 Uncharacterized protein conserved in bacteria); EAR61897.1 (Putative outer membrane lipoprotein); EAR61898.1 (Hypothetical protein); EAR61899.1 (Hypothetical protein); EAR61900.1 (COG4122 Predicted O-methyltransferase); EAR61901.1 (Hypothetical protein); EAR61902.1 (Putative potassium channel related protein); EAR61903.1 (Hypothetical protein); EAR61904.1 (COG1322 Uncharacterized protein conserved in bacteria); EAR61905.1 (Hypothetical protein); EAR61143.1 (Membrane protein, putative); EAR62827.1 (Hypothetical protein); EAR60610.1 (Hypothetical protein); EAR60611.1 (Hypothetical protein); EAR60612.1 (Hypothetical protein); EAR60613.1 (Roadblock/LC7 protein); EAR60615.1 (ABC-type phosphate/phosphonate transport system periplasmic component); EAR61235.1 (COG3187 Heat shock protein); EAR62465.1 (Heme binding protein); EAR62466.1 (Hypothetical protein); EAR62468.1 (COG0515 Serine/threonine protein kinase); EAR62469.1 (Hypothetical protein); EAR62470.1 (Hypothetical cytosolic protein); EAR62471.1 (COG3011 Uncharacterized protein conserved in bacteria); EAR62472.1 (Hypothetical protein); EAR61456.1 (Hypothetical protein); EAR61459.1 (Hypothetical protein); EAR61460.1 (Hypothetical protein); EAR61461.1 (Hypothetical protein); EAR61462.1 (Hypothetical protein); EAR61463.1 (Periplasmic dipeptidase for D-ala-D-ala digestion in peptidoglycan); EAR61464.1 (Hypothetical protein)
Mixed, incl. Receptor, and Regulation of response to stimulus: EAR60610.1 (Hypothetical protein); EAR60611.1 (Hypothetical protein); EAR60612.1 (Hypothetical protein); EAR60613.1 (Roadblock/LC7 protein); EAR60615.1 (ABC-type phosphate/phosphonate transport system periplasmic component); EAR61235.1 (COG3187 Heat shock protein); EAR62465.1 (Heme binding protein); EAR62466.1 (Hypothetical protein); EAR62468.1 (COG0515 Serine/threonine protein kinase); EAR62469.1 (Hypothetical protein); EAR62470.1 (Hypothetical cytosolic protein); EAR62471.1 (COG3011 Uncharacterized protein conserved in bacteria); EAR62472.1 (Hypothetical protein); EAR61456.1 (Hypothetical protein); EAR61459.1 (Hypothetical protein); EAR61460.1 (Hypothetical protein); EAR61461.1 (Hypothetical protein); EAR61462.1 (Hypothetical protein); EAR61463.1 (Periplasmic dipeptidase for D-ala-D-ala digestion in peptidoglycan); EAR61464.1 (Hypothetical protein)
Mixed, incl. Receptor, and Regulation of response to stimulus: EAR60610.1 (Hypothetical protein); EAR60611.1 (Hypothetical protein); EAR60612.1 (Hypothetical protein); EAR60613.1 (Roadblock/LC7 protein); EAR60615.1 (ABC-type phosphate/phosphonate transport system periplasmic component); EAR61459.1 (Hypothetical protein); EAR61460.1 (Hypothetical protein); EAR61461.1 (Hypothetical protein); EAR61462.1 (Hypothetical protein); EAR61463.1 (Periplasmic dipeptidase for D-ala-D-ala digestion in peptidoglycan); EAR61464.1 (Hypothetical protein)
Mixed, incl. ABC transporter, phosphonate, periplasmic substrate-binding protein , and Host cell: EAR60611.1 (Hypothetical protein); EAR60612.1 (Hypothetical protein); EAR60613.1 (Roadblock/LC7 protein); EAR60615.1 (ABC-type phosphate/phosphonate transport system periplasmic component); EAR61460.1 (Hypothetical protein)
Mixed, incl. Dipeptidase, and Regulation of response to stress: EAR61459.1 (Hypothetical protein); EAR61461.1 (Hypothetical protein); EAR61462.1 (Hypothetical protein); EAR61463.1 (Periplasmic dipeptidase for D-ala-D-ala digestion in peptidoglycan); EAR61464.1 (Hypothetical protein)
Mixed, incl. DoxX-like family, and Sulfatase-modifying factor enzyme 1: EAR61235.1 (COG3187 Heat shock protein); EAR62468.1 (COG0515 Serine/threonine protein kinase); EAR62469.1 (Hypothetical protein); EAR62470.1 (Hypothetical cytosolic protein); EAR62471.1 (COG3011 Uncharacterized protein conserved in bacteria); EAR62472.1 (Hypothetical protein)
Mostly uncharacterized, incl. Ion channel, and Short-chain dehydrogenase/reductase SDR: fabG (3-ketoacyl-(acyl-carrier-protein) reductase); EAR60894.1 (Peptidase, U32 family protein); EAR61896.1 (COG3784 Uncharacterized protein conserved in bacteria); EAR61897.1 (Putative outer membrane lipoprotein); EAR61898.1 (Hypothetical protein); EAR61899.1 (Hypothetical protein); EAR61900.1 (COG4122 Predicted O-methyltransferase); EAR61901.1 (Hypothetical protein); EAR61902.1 (Putative potassium channel related protein); EAR61903.1 (Hypothetical protein); EAR61904.1 (COG1322 Uncharacterized protein conserved in bacteria); EAR61905.1 (Hypothetical protein)
Secretion, and Signal: EAR61896.1 (COG3784 Uncharacterized protein conserved in bacteria); EAR61897.1 (Putative outer membrane lipoprotein); EAR61898.1 (Hypothetical protein); EAR61899.1 (Hypothetical protein); EAR61901.1 (Hypothetical protein)
Mixed, incl. Helix_turn_helix, arabinose operon control protein, and Sigma-70, region 4: EAR59697.1 (Transcriptional regulator, TetR family protein); EAR59699.1 (Hypothetical protein); EAR60315.1 (Transcriptional regulator, AraC family protein); EAR60316.1 (Membrane protein, putative); EAR60386.1 (Hypothetical transcriptional regulator); EAR60387.1 (COG1280 Putative threonine efflux protein); EAR60940.1 (Hypothetical protein); ttcA (Hypothetical protein); EAR60942.1 (COG4977 Transcriptional regulator containing an amidase domain and an ); EAR60943.1 (Putative drug transport transmembrane protein); EAR60944.1 (Hypothetical protein); EAR60946.1 (Hypothetical protein); EAR60973.1 (4-hydroxyphenylacetate catabolism regulatory protein HpaA); EAR59971.1 (COG0664 cAMP-binding proteins - catabolite gene activator and regulato); EAR61970.1 (Transcriptional regulator, AraC family protein); EAR61971.1 (Hypothetical protein); EAR61972.1 (Glyoxalase/bleomycin resistance protein/dioxygenase); EAR61181.1 (COG3160 Regulator of sigma D); EAR62677.1 (Transcriptional regulator, AraC family protein); EAR62687.1 (Transcriptional regulator, AraC family protein); EAR62710.1 (Transcriptional regulator, AraC family protein); EAR62755.1 (Regulatory protein, TetR); EAR62762.1 (COG0568 DNA-directed RNA polymerase, sigma subunit (sigma70/sigma32)); rpoS (RNA polymerase sigma factor RpoS); EAR60461.1 (COG1280 Putative threonine efflux protein); EAR60462.1 (Transcriptional regulator, AraC/XylS family protein); EAR60634.1 (COG4392 Predicted membrane protein); EAR60635.1 (AzlC family protein); EAR60636.1 (Putative transcriptional regulator, AraC/XylS family protein); EAR60637.1 (Sensory box protein); EAR60638.1 (COG3915 Uncharacterized protein conserved in bacteria); EAR60639.1 (Putative anion transport protein (ABC superfamily, ATP-binding protein); EAR62151.1 (COG2207 AraC-type DNA-binding domain-containing proteins); EAR61261.1 (Hypothetical protein); EAR61262.1 (Transcriptional regulator, AraC family protein); EAR61263.1 (Hypothetical protein); EAR61265.1 (Hypothetical protein); EAR61266.1 (Hypothetical protein); EAR61275.1 (Transcriptional Regulator, AraC family protein); EAR61276.1 (Sodium symporter transmembrane region protein); EAR60176.1 (Transcriptional regulator, AraC family protein); EAR60177.1 (Alkylhydroperoxidase AhpD family core domain protein); EAR60178.1 (Hypothetical protein); EAR60188.1 (Hypothetical protein); EAR60189.1 (Probable hydrolase); EAR61534.1 (Putative transcription regulator protein); EAR60734.1 (COG0568 DNA-directed RNA polymerase, sigma subunit (sigma70/sigma32)); EAR62281.1 (AraC-family transcriptional regulator); EAR62294.1 (Hypothetical protein); EAR62295.1 (Hypothetical protein); EAR62296.1 (Hypothetical protein); EAR62297.1 (COG4430 Uncharacterized protein conserved in bacteria); EAR62390.1 (methylated-DNA--protein-cysteine methyltransferase); EAR62424.1 (COG2207 AraC-type DNA-binding domain-containing proteins); rpoD (RNA polymerase sigma factor); EAR60096.1 (COG2378 Predicted transcriptional regulator); EAR60097.1 (Hypothetical protein); EAR60100.1 (Probable methyltransferase/methylase)
Mixed, incl. Helix_turn_helix, arabinose operon control protein, and Sigma-70, region 4: EAR60315.1 (Transcriptional regulator, AraC family protein); EAR60316.1 (Membrane protein, putative); EAR60386.1 (Hypothetical transcriptional regulator); EAR60387.1 (COG1280 Putative threonine efflux protein); EAR60973.1 (4-hydroxyphenylacetate catabolism regulatory protein HpaA); EAR59971.1 (COG0664 cAMP-binding proteins - catabolite gene activator and regulato); EAR61970.1 (Transcriptional regulator, AraC family protein); EAR61971.1 (Hypothetical protein); EAR61972.1 (Glyoxalase/bleomycin resistance protein/dioxygenase); EAR61181.1 (COG3160 Regulator of sigma D); EAR62677.1 (Transcriptional regulator, AraC family protein); EAR62687.1 (Transcriptional regulator, AraC family protein); EAR62710.1 (Transcriptional regulator, AraC family protein); EAR62762.1 (COG0568 DNA-directed RNA polymerase, sigma subunit (sigma70/sigma32)); rpoS (RNA polymerase sigma factor RpoS); EAR60461.1 (COG1280 Putative threonine efflux protein); EAR60462.1 (Transcriptional regulator, AraC/XylS family protein); EAR60634.1 (COG4392 Predicted membrane protein); EAR60635.1 (AzlC family protein); EAR60636.1 (Putative transcriptional regulator, AraC/XylS family protein); EAR60637.1 (Sensory box protein); EAR60638.1 (COG3915 Uncharacterized protein conserved in bacteria); EAR60639.1 (Putative anion transport protein (ABC superfamily, ATP-binding protein); EAR62151.1 (COG2207 AraC-type DNA-binding domain-containing proteins); EAR61261.1 (Hypothetical protein); EAR61262.1 (Transcriptional regulator, AraC family protein); EAR61263.1 (Hypothetical protein); EAR61265.1 (Hypothetical protein); EAR61266.1 (Hypothetical protein); EAR61275.1 (Transcriptional Regulator, AraC family protein); EAR61276.1 (Sodium symporter transmembrane region protein); EAR60176.1 (Transcriptional regulator, AraC family protein); EAR60177.1 (Alkylhydroperoxidase AhpD family core domain protein); EAR60178.1 (Hypothetical protein); EAR60188.1 (Hypothetical protein); EAR60189.1 (Probable hydrolase); EAR61534.1 (Putative transcription regulator protein); EAR60734.1 (COG0568 DNA-directed RNA polymerase, sigma subunit (sigma70/sigma32)); EAR62281.1 (AraC-family transcriptional regulator); EAR62390.1 (methylated-DNA--protein-cysteine methyltransferase); EAR62424.1 (COG2207 AraC-type DNA-binding domain-containing proteins); rpoD (RNA polymerase sigma factor); EAR60096.1 (COG2378 Predicted transcriptional regulator); EAR60097.1 (Hypothetical protein); EAR60100.1 (Probable methyltransferase/methylase)
Mixed, incl. Helix_turn_helix, arabinose operon control protein, and Sigma-70, region 4: EAR60315.1 (Transcriptional regulator, AraC family protein); EAR60316.1 (Membrane protein, putative); EAR60386.1 (Hypothetical transcriptional regulator); EAR60387.1 (COG1280 Putative threonine efflux protein); EAR60973.1 (4-hydroxyphenylacetate catabolism regulatory protein HpaA); EAR59971.1 (COG0664 cAMP-binding proteins - catabolite gene activator and regulato); EAR61181.1 (COG3160 Regulator of sigma D); EAR62677.1 (Transcriptional regulator, AraC family protein); EAR62687.1 (Transcriptional regulator, AraC family protein); EAR62710.1 (Transcriptional regulator, AraC family protein); EAR62762.1 (COG0568 DNA-directed RNA polymerase, sigma subunit (sigma70/sigma32)); rpoS (RNA polymerase sigma factor RpoS); EAR60461.1 (COG1280 Putative threonine efflux protein); EAR60462.1 (Transcriptional regulator, AraC/XylS family protein); EAR60634.1 (COG4392 Predicted membrane protein); EAR60635.1 (AzlC family protein); EAR60636.1 (Putative transcriptional regulator, AraC/XylS family protein); EAR60637.1 (Sensory box protein); EAR60638.1 (COG3915 Uncharacterized protein conserved in bacteria); EAR60639.1 (Putative anion transport protein (ABC superfamily, ATP-binding protein); EAR62151.1 (COG2207 AraC-type DNA-binding domain-containing proteins); EAR61261.1 (Hypothetical protein); EAR61262.1 (Transcriptional regulator, AraC family protein); EAR61263.1 (Hypothetical protein); EAR61275.1 (Transcriptional Regulator, AraC family protein); EAR61276.1 (Sodium symporter transmembrane region protein); EAR60176.1 (Transcriptional regulator, AraC family protein); EAR60177.1 (Alkylhydroperoxidase AhpD family core domain protein); EAR60178.1 (Hypothetical protein); EAR60188.1 (Hypothetical protein); EAR60189.1 (Probable hydrolase); EAR61534.1 (Putative transcription regulator protein); EAR60734.1 (COG0568 DNA-directed RNA polymerase, sigma subunit (sigma70/sigma32)); EAR62281.1 (AraC-family transcriptional regulator); EAR62390.1 (methylated-DNA--protein-cysteine methyltransferase); EAR62424.1 (COG2207 AraC-type DNA-binding domain-containing proteins); rpoD (RNA polymerase sigma factor); EAR60096.1 (COG2378 Predicted transcriptional regulator); EAR60097.1 (Hypothetical protein); EAR60100.1 (Probable methyltransferase/methylase)
